Peptidoglycan biosynthesis in Prosthecobacter debontii

Class: Cell wall biogenesis. Proteins placed by automatic annotation (unreviewed entries).

Member: D-alanine--D-alanine ligase (EC 6.3.2.4). Genes: ddl (SAMN02745166_00048, B2FD98)
  2 D-alanine + ATP = D-alanyl-D-alanine + ADP + phosphate + H(+) [RHEA:11224]
Member: glutamate racemase (EC 5.1.1.3). Genes: murI (SAMN02745166_05049, A0A1T4Z4A7)
  L-glutamate = D-glutamate [RHEA:12813]
Member: UDP-N-acetylmuramoyl-L-alanine--D-glutamate ligase (EC 6.3.2.9). Genes: murD (SAMN02745166_01893, A0A1T4XSA2)
  UDP-N-acetyl-alpha-D-muramoyl-L-alanine + D-glutamate + ATP = UDP-N-acetyl-alpha-D-muramoyl-L-alanyl-D-glutamate + ADP + phosphate + H(+) [RHEA:16429]
Member: UDP-N-acetylglucosamine 1-carboxyvinyltransferase (EC 2.5.1.7). Genes: murA (SAMN02745166_00312, A0A1T4WIF3)
  phosphoenolpyruvate + UDP-N-acetyl-alpha-D-glucosamine = UDP-N-acetyl-3-O-(1-carboxyvinyl)-alpha-D-glucosamine + phosphate [RHEA:18681]
Member: UDP-N-acetylmuramate--L-alanine ligase (EC 6.3.2.8); UDP-N-acetylmuramate dehydrogenase (EC 1.3.1.98). Genes: murB (SAMN02745166_00275, A0A1T4WJ65)
  UDP-N-acetyl-alpha-D-muramate + L-alanine + ATP = UDP-N-acetyl-alpha-D-muramoyl-L-alanine + ADP + phosphate + H(+) [RHEA:23372]
  UDP-N-acetyl-alpha-D-muramate + NADP(+) = UDP-N-acetyl-3-O-(1-carboxyvinyl)-alpha-D-glucosamine + NADPH + H(+) [RHEA:12248]
Member: UDP-N-acetylmuramoyl-L-alanyl-D-glutamate--2,6-diaminopimelate ligase (EC 6.3.2.13). Genes: murE (SAMN02745166_01890, A0A1T4XS60)
  UDP-N-acetyl-alpha-D-muramoyl-L-alanyl-D-glutamate + meso-2,6-diaminopimelate + ATP = UDP-N-acetyl-alpha-D-muramoyl-L-alanyl-gamma-D-glutamyl-meso-2,6-diaminopimelate + ADP + phosphate + H(+) [RHEA:23676]
Member: UDP-N-acetylmuramoyl-tripeptide--D-alanyl-D-alanine ligase (EC 6.3.2.10). Genes: murF (SAMN02745166_01891, A0A1T4XTI2)
  D-alanyl-D-alanine + UDP-N-acetyl-alpha-D-muramoyl-L-alanyl-gamma-D-glutamyl-meso-2,6-diaminopimelate + ATP = UDP-N-acetyl-alpha-D-muramoyl-L-alanyl-gamma-D-glutamyl-meso-2,6-diaminopimeloyl-D-alanyl-D-alanine + ADP + phosphate + H(+) [RHEA:28374]
Member: phospho-N-acetylmuramoyl-pentapeptide-transferase (EC 2.7.8.13). Genes: mraY (SAMN02745166_01892, A0A1T4XTC0)
  UDP-N-acetyl-alpha-D-muramoyl-L-alanyl-gamma-D-glutamyl-meso-2,6-diaminopimeloyl-D-alanyl-D-alanine + di-trans,octa-cis-undecaprenyl phosphate = di-trans,octa-cis-undecaprenyl diphospho-N-acetyl-alpha-D-muramoyl-L-alanyl-D-glutamyl-meso-2,6-diaminopimeloyl-D-alanyl-D-alanine + UMP [RHEA:28386]
Member: undecaprenyldiphospho-muramoylpentapeptide beta-N-acetylglucosaminyltransferase (EC 2.4.1.227). Genes: murG (SAMN02745166_01896, A0A1T4XSB4)
  di-trans,octa-cis-undecaprenyl diphospho-N-acetyl-alpha-D-muramoyl-L-alanyl-D-glutamyl-meso-2,6-diaminopimeloyl-D-alanyl-D-alanine + UDP-N-acetyl-alpha-D-glucosamine = di-trans,octa-cis-undecaprenyl diphospho-[N-acetyl-alpha-D-glucosaminyl-(1->4)]-N-acetyl-alpha-D-muramoyl-L-alanyl-D-glutamyl-meso-2,6-diaminopimeloyl-D-alanyl-D-alanine + UDP + H(+) [RHEA:31227]
Other members. Genes: SAMN02745166_00406 (A0A1T4WL37), SAMN02745166_01400 (A0A1T4XFF8), SAMN02745166_01600 (A0A1T4XJD1), SAMN02745166_01899 (A0A1T4XSD3), SAMN02745166_01873 (A0A1T4XSE7), SAMN02745166_01956 (A0A1T4XUQ2), SAMN02745166_02148 (A0A1T4XZA9), SAMN02745166_02410 (A0A1T4Y4G1), SAMN02745166_02494 (A0A1T4Y599), SAMN02745166_02569 (A0A1T4Y6A5), SAMN02745166_02973 (A0A1T4YDF1), SAMN02745166_03186 (A0A1T4YFS8), murJ (SAMN02745166_03222, A0A1T4YGL4), SAMN02745166_03559 (A0A1T4YK49), SAMN02745166_04418 (A0A1T4YXC4), SAMN02745166_04688 (A0A1T4Z059), SAMN02745166_05108 (A0A1T4Z583)
